Drug metabolism in Fusobacterium mortiferum ATCC 9817
Subsystem of AGORA2 Fusobacterium mortiferum ATCC 9817, a genome-scale metabolic model of Fusobacterium mortiferum ATCC 9817, version 2.01. It holds 7 reactions and 3 genes.

1. Alkaline Phosphatase (Fostamatinib)
   O2 + R788 (Fostamatinib) -> CO2 + H+ + phosphate + R406  (cytosol)
   Genes: 469616.3.1347.peg

2. Chloramphenicol Microbiota nitroreduction
   Chloramphenicol + H+ + NADPH <-> H2O + NADP+ + Nitrosochloramphenicol  (cytosol)
   Genes: 469616.3.1145.peg

3. Clonazepam Microbiota nitroreduction
   Clonazepam + 3 H+ + 3 NADPH <-> 7-Aminoclonazepam + 2 H2O + 3 NADP+  (cytosol)
   Genes: 469616.3.1145.peg

4. Cytidine Deaminase (Gemcitabine)
   Gemcitabine + H2O + H+ -> 2,2-Difluorodeoxyuridine + Ammonium  (cytosol)
   Genes: 469616.3.395.peg

5. Glycocholate hydrolysis by bile salt hydrolase (EC 3.5.1.24), periplasmatic
   glycocholate + H2O -> Cholate + Glycine + H+  (periplasm)

6. H+/K+ Gastric/Non-Gastric P-ATPase And ABC ATPase, periplasmatic, EC 3.6.3.10, 3.6.3.12
   ATP [cytosol] + H2O [cytosol] + potassium [periplasm] -> ADP [cytosol] + H+ [periplasm] + potassium [cytosol] + phosphate [cytosol]

7. Nitrazepam Microbiota nitroreduction
   3 H+ + 3 NADPH + Nitrazepam, Benzalin, Neozepam <-> 7-Amino Nitrozepam + 2 H2O + 3 NADP+  (cytosol)
   Genes: 469616.3.1145.peg

Genes: 469616.3.1347.peg, 469616.3.1145.peg, 469616.3.395.peg